A KEGG organism pathway
Organism: Streptomyces buecherae (Prokaryotes > Bacteria > Actinomycetota > Streptomyces)
Projected from a reference pathway through KEGG orthologs, so not all of it need apply to this organism.

Reactions
  UDP-glucose <=> UDP-glucuronate. UDP-glucose + H2O + 2 NAD+ <=> UDP-glucuronate + 2 NADH + 2 H+ (R00286, EC 1.1.1.22). Catalysed by UDPglucose 6-dehydrogenase: H7H31_22285.
  D-Xylulose <=> D-Xylulose 5-phosphate. ATP + D-Xylulose <=> ADP + D-Xylulose 5-phosphate (R01639, EC 2.7.1.17). Catalysed by xylulokinase: H7H31_25140, xylB (H7H31_32805).
  D-Glucose 1-phosphate => UDP-glucose. UTP + D-Glucose 1-phosphate <=> Diphosphate + UDP-glucose (R00289, EC 2.7.7.9). Catalysed by UTP--glucose-1-phosphate uridylyltransferase: galU (H7H31_12335).
  D-Ribulose 5-phosphate <=> D-Xylulose 5-phosphate (R01529, EC 5.1.3.1). Catalysed by ribulose-phosphate 3-epimerase: rpe (H7H31_03865).
  D-Ribulose 1-phosphate <=> Glycerone phosphate + Glycolaldehyde (R12696, EC 4.1.2.17). Catalysed by L-fuculose-phosphate aldolase: H7H31_28045, H7H31_00515, H7H31_16750.

The pathway described above: Pentose and glucuronate interconversions - Streptomyces buecherae
KEGG pathway sby00040
Class: Metabolism > Carbohydrate metabolism
